AMP biosynthesis via de novo pathway in Koleobacter methoxysyntrophicus

Class: Purine metabolism. Proteins placed by automatic annotation (unreviewed entries).

Sub-pathway: AMP from IMP
Step 1 of 2: adenylosuccinate synthase (EC 6.3.4.4). Genes: purA (H0A61_01026, A0A8A0RM62)
  IMP + L-aspartate + GTP = N(6)-(1,2-dicarboxyethyl)-AMP + GDP + phosphate + 2 H(+) [RHEA:15753]
Step 2 of 2: adenylosuccinate lyase (EC 4.3.2.2). Genes: purB (H0A61_02530, A0A8A0RQG0)
  N(6)-(1,2-dicarboxyethyl)-AMP = fumarate + AMP [RHEA:16853]
  (2S)-2-[5-amino-1-(5-phospho-beta-D-ribosyl)imidazole-4-carboxamido]succinate = 5-amino-1-(5-phospho-beta-D-ribosyl)imidazole-4-carboxamide + fumarate [RHEA:23920]
